Pyridoxal 5'-phosphate biosynthesis in Lentzea xinjiangensis

Class: Cofactor biosynthesis. Proteins placed by automatic annotation (unreviewed entries).

Member: pyridoxal 5'-phosphate synthase (glutamine hydrolyzing) (EC 4.3.3.6). Genes: pdxS (SAMN05216188_12037, A0A1H9U3K2)
  aldehydo-D-ribose 5-phosphate + D-glyceraldehyde 3-phosphate + L-glutamine = pyridoxal 5'-phosphate + L-glutamate + phosphate + 3 H2O + H(+) [RHEA:31507]
Member: pyridoxal 5'-phosphate synthase (glutamine hydrolyzing) (EC 4.3.3.6); glutaminase (EC 3.5.1.2). Genes: pdxT (SAMN05216188_12048, A0A1H9U2X0)
  aldehydo-D-ribose 5-phosphate + D-glyceraldehyde 3-phosphate + L-glutamine = pyridoxal 5'-phosphate + L-glutamate + phosphate + 3 H2O + H(+) [RHEA:31507]
  L-glutamine + H2O = L-glutamate + NH4(+) [RHEA:15889]
